Organism: Pontibacter chinhatensis. Proteins placed by automatic annotation (unreviewed entries).

Sub-pathway: isopentenyl diphosphate from 1-deoxy-D-xylulose 5-phosphate
Step 1 of 6: 1-deoxy-D-xylulose-5-phosphate reductoisomerase (EC 1.1.1.267). Genes: dxr (SAMN05421739_10432, A0A1I2V9G0)
  2-C-methyl-D-erythritol 4-phosphate + NADP(+) = 1-deoxy-D-xylulose 5-phosphate + NADPH + H(+) [RHEA:13717]
Step 2 of 6: 2-C-methyl-D-erythritol 4-phosphate cytidylyltransferase (EC 2.7.7.60). Genes: ispD (SAMN05421739_10368, A0A1I2TJG9)
  2-C-methyl-D-erythritol 4-phosphate + CTP + H(+) = 4-CDP-2-C-methyl-D-erythritol + diphosphate [RHEA:13429]
Step 3 of 6: 4-(cytidine 5'-diphospho)-2-C-methyl-D-erythritol kinase (EC 2.7.1.148). Genes: ispE (SAMN05421739_11023, A0A1I2YUU9)
  4-CDP-2-C-methyl-D-erythritol + ATP = 4-CDP-2-C-methyl-D-erythritol 2-phosphate + ADP + H(+) [RHEA:18437]
Step 4 of 6: 2-C-methyl-D-erythritol 2,4-cyclodiphosphate synthase (EC 4.6.1.12). Genes: ispF (SAMN05421739_10319, A0A1I2T828)
  4-CDP-2-C-methyl-D-erythritol 2-phosphate = 2-C-methyl-D-erythritol 2,4-cyclic diphosphate + CMP [RHEA:23864]
Step 5 of 6: (E)-4-hydroxy-3-methylbut-2-enyl-diphosphate synthase (flavodoxin) (EC 1.17.7.3); (E)-4-hydroxy-3-methylbut-2-enyl-diphosphate synthase (ferredoxin) (EC 1.17.7.1). Genes: ispG (SAMN05421739_10196, A0A1I2LYT0)
  (2E)-4-hydroxy-3-methylbut-2-enyl diphosphate + oxidized [flavodoxin] + H2O + 2 H(+) = 2-C-methyl-D-erythritol 2,4-cyclic diphosphate + reduced [flavodoxin] [RHEA:43604]
  (2E)-4-hydroxy-3-methylbut-2-enyl diphosphate + 2 oxidized [2Fe-2S]-[ferredoxin] + H2O = 2-C-methyl-D-erythritol 2,4-cyclic diphosphate + 2 reduced [2Fe-2S]-[ferredoxin] + H(+) [RHEA:26119]
Step 6 of 6: 4-hydroxy-3-methylbut-2-enyl diphosphate reductase (EC 1.17.7.4). Genes: ispH (SAMN05421739_101943, A0A1I2PDA4)
  isopentenyl diphosphate + 2 oxidized [2Fe-2S]-[ferredoxin] + H2O = (2E)-4-hydroxy-3-methylbut-2-enyl diphosphate + 2 reduced [2Fe-2S]-[ferredoxin] + 2 H(+) [RHEA:24488]
  dimethylallyl diphosphate + 2 oxidized [2Fe-2S]-[ferredoxin] + H2O = (2E)-4-hydroxy-3-methylbut-2-enyl diphosphate + 2 reduced [2Fe-2S]-[ferredoxin] + 2 H(+) [RHEA:24825]
Step 6 of 6: 4-hydroxy-3-methylbut-2-enyl diphosphate reductase (EC 1.17.7.4). Genes: ispH (SAMN05421739_102562, A0A1I2RW77)
  dimethylallyl diphosphate + 2 oxidized [2Fe-2S]-[ferredoxin] + H2O = (2E)-4-hydroxy-3-methylbut-2-enyl diphosphate + 2 reduced [2Fe-2S]-[ferredoxin] + 2 H(+) [RHEA:24825]
  isopentenyl diphosphate + 2 oxidized [2Fe-2S]-[ferredoxin] + H2O = (2E)-4-hydroxy-3-methylbut-2-enyl diphosphate + 2 reduced [2Fe-2S]-[ferredoxin] + 2 H(+) [RHEA:24488]

Pathway: isopentenyl diphosphate biosynthesis via DXP pathway (isoprenoid biosynthesis) in Pontibacter chinhatensis.
